Spermine degradation in Panicum miliaceum

Class: Amine and polyamine degradation. Proteins placed by automatic annotation (unreviewed entries).

Other members. Genes: C2845_PM16G23610 (A0A3L6PW43), C2845_PM16G23620 (A0A3L6PWD8), C2845_PM16G20340 (A0A3L6PY67), C2845_PM15G25040 (A0A3L6Q537), C2845_PM15G25050 (A0A3L6Q9Q3), C2845_PM15G22510 (A0A3L6QAF9), C2845_PM02G34700 (A0A3L6S6U0), C2845_PM01G06090 (A0A3L6TGN6)
